Exchange with the medium in the metabolic network seed_Seed208964_1 of Pseudomonas aeruginosa (strain ATCC 15692 / DSM 22644 / CIP 104116 / JCM 14847 / LMG 12228 / 1C / PRS 101 / PAO1)

- (EX_cpd00067_e): H(+) [extracellular region] <=> H(+) [model boundary]
- (EX_cpd01171_e): galactitol [extracellular region] <=> galactitol [model boundary]
- (EX_cpd00222_e): D-gluconate [extracellular region] <=> D-gluconate [model boundary]
- (EX_cpd00080_e): sn-glycerol 3-phosphate [extracellular region] <=> sn-glycerol 3-phosphate [model boundary]
- (EX_cpd00540_e): glycine betaine [extracellular region] <=> glycine betaine [model boundary]
- (EX_cpd00100_e): glycerol [extracellular region] <=> glycerol [model boundary]
- (EX_cpd00033_e): glycine [extracellular region] <=> glycine [model boundary]
- (EX_cpd00531_e): Hg(2+) [extracellular region] <=> Hg(2+) [model boundary]
- (EX_cpd00119_e): L-histidine [extracellular region] <=> L-histidine [model boundary]
- (EX_cpd00322_e): L-isoleucine [extracellular region] <=> L-isoleucine [model boundary]
- (EX_cpd03048_e): 2-hydroxyethane-1-sulfonate [extracellular region] <=> 2-hydroxyethane-1-sulfonate [model boundary]
- (EX_cpd00205_e): K(+) [extracellular region] <=> K(+) [model boundary]
- (EX_cpd00159_e): (S)-lactate [extracellular region] <=> (S)-lactate [model boundary]
- (EX_cpd00395_e): L-cysteate [extracellular region] <=> L-cysteate [model boundary]
- (EX_cpd00637_e): D-methionine [extracellular region] <=> D-methionine [model boundary]
- (EX_cpd00060_e): L-methionine [extracellular region] <=> L-methionine [model boundary]
- (EX_cpd00254_e): Mg(2+) [extracellular region] <=> Mg(2+) [model boundary]
- (EX_cpd00030_e): Mn(2+) [extracellular region] <=> Mn(2+) [model boundary]
- (EX_cpd11574_e): molybdate [extracellular region] <=> molybdate [model boundary]
- (EX_cpd08023_e): methanesulfonate [extracellular region] <=> methanesulfonate [model boundary]
- glutaconyl-CoA decarboxylase (EX_cpd00971_e): Na(+) [extracellular region] <=> Na(+) [model boundary]. EC 7.2.4.5
- (EX_cpd00075_e): nitrite [extracellular region] <=> nitrite [model boundary]
- (EX_cpd00013_e): NH4(+) [extracellular region] <=> NH4(+) [model boundary]
- (EX_cpd00355_e): beta-nicotinamide D-ribonucleotide [extracellular region] <=> beta-nicotinamide D-ribonucleotide [model boundary]
- (EX_cpd00209_e): nitrate [extracellular region] <=> nitrate [model boundary]
- (EX_cpd00007_e): O2 [extracellular region] <=> O2 [model boundary]
- (EX_cpd00064_e): L-ornithine [extracellular region] <=> L-ornithine [model boundary]
- (EX_cpd00066_e): L-phenylalanine [extracellular region] <=> L-phenylalanine [model boundary]
- (EX_cpd00118_e): putrescine [extracellular region] <=> putrescine [model boundary]
- (EX_cpd00105_e): D-ribose [extracellular region] <=> D-ribose [model boundary]
- (EX_cpd00588_e): D-sorbitol [extracellular region] <=> D-sorbitol [model boundary]
- (EX_cpd00054_e): L-serine [extracellular region] <=> L-serine [model boundary]
- (EX_cpd00048_e): sulfate [extracellular region] <=> sulfate [model boundary]
- (EX_cpd00264_e): spermidine [extracellular region] <=> spermidine [model boundary]
- (EX_cpd00036_e): succinate [extracellular region] <=> succinate [model boundary]
- (EX_cpd09878_e): sulfoacetate [extracellular region] <=> sulfoacetate [model boundary]
- (EX_cpd00210_e): taurine [extracellular region] <=> taurine [model boundary]
- (EX_cpd00268_e): thiosulfate [extracellular region] <=> thiosulfate [model boundary]
- (EX_cpd00156_e): L-valine [extracellular region] <=> L-valine [model boundary]
- (EX_cpd00309_e): xanthine [extracellular region] <=> xanthine [model boundary]
- (EX_cpd00034_e): Zn(2+) [extracellular region] <=> Zn(2+) [model boundary]
- (EX_cpd00797_e): (R)-3-hydroxybutanoate [extracellular region] <=> (R)-3-hydroxybutanoate [model boundary]
- (BIOMASS_EXT/EX_cpd11416_c): biomass [cytoplasm] <=> biomass [model boundary]
- (EX_cpd11582_e): Ala L Thr L [extracellular region] <=> Ala L Thr L [model boundary]
- (EX_cpd11586_e): Ala L glu L [extracellular region] <=> Ala L glu L [model boundary]
- (EX_cpd11583_e): L-alanyl-L-leucine [extracellular region] <=> L-alanyl-L-leucine [model boundary]
- (EX_cpd11581_e): Gly asn L [extracellular region] <=> Gly asn L [model boundary]
- (EX_cpd11592_e): Gly glu L [extracellular region] <=> Gly glu L [model boundary]
- (EX_cpd11588_e): Gly pro L [extracellular region] <=> Gly pro L [model boundary]
- (EX_cpd11578_e): 1-hexanesulfonic acid [extracellular region] <=> 1-hexanesulfonic acid [model boundary]
- (EX_cpd11590_e): Met L ala L [extracellular region] <=> Met L ala L [model boundary]
- (EX_cpd11576_e): L methionine R oxide [extracellular region] <=> L methionine R oxide [model boundary]
- (EX_cpd00280_e): beta-D-galacturonate [extracellular region] <=> beta-D-galacturonate [model boundary]
- (EX_cpd00023_e): L-glutamate [extracellular region] <=> L-glutamate [model boundary]
- (EX_cpd00138_e): D-mannose [extracellular region] <=> D-mannose [model boundary]
- (EX_cpd01914_e): L-methionine S-oxide [extracellular region] <=> L-methionine S-oxide [model boundary]
- (EX_cpd00314_e): D-mannitol [extracellular region] <=> D-mannitol [model boundary]
- (EX_cpd00009_e): phosphate [extracellular region] <=> phosphate [model boundary]
- (EX_cpd00129_e): L-proline [extracellular region] <=> L-proline [model boundary]
- (EX_cpd00076_e): sucrose [extracellular region] <=> sucrose [model boundary]
- (EX_cpd00073_e): urea [extracellular region] <=> urea [model boundary]
- (EX_cpd11596_e): butane-1-sulfonate [extracellular region] <=> butane-1-sulfonate [model boundary]
- (EX_cpd00082_e): D-fructose [extracellular region] <=> D-fructose [model boundary]
- (EX_cpd00106_e): fumarate [extracellular region] <=> fumarate [model boundary]
- (EX_cpd04097_e): Pb(2+) [extracellular region] <=> Pb(2+) [model boundary]
- (EX_cpd00308_e): malonate [extracellular region] <=> malonate [model boundary]
- (EX_cpd01242_e): 2-deoxy-D-ribose [extracellular region] <=> 2-deoxy-D-ribose [model boundary]
- (EX_cpd00164_e): D-glucuronate [extracellular region] <=> D-glucuronate [model boundary]
- (EX_cpd00794_e): alpha,alpha-trehalose [extracellular region] <=> alpha,alpha-trehalose [model boundary]
- (EX_cpd00492_e): N-acetyl-D-mannosamine [extracellular region] <=> N-acetyl-D-mannosamine [model boundary]
- (EX_cpd00226_e): hypoxanthine [extracellular region] <=> hypoxanthine [model boundary]
- (EX_cpd00276_e): beta-D-glucosamine [extracellular region] <=> beta-D-glucosamine [model boundary]
- (EX_cpd00122_e): N-acetyl-D-glucosamine [extracellular region] <=> N-acetyl-D-glucosamine [model boundary]
- (EX_cpd00130_e): (S)-malate [extracellular region] <=> (S)-malate [model boundary]
- (EX_cpd00069_e): L-tyrosine [extracellular region] <=> L-tyrosine [model boundary]
- (EX_cpd00092_e): Uracil [extracellular region] <=> Uracil [model boundary]
- (EX_cpd00065_e): L-tryptophan [extracellular region] <=> L-tryptophan [model boundary]
- (EX_cpd00039_e): L-lysine [extracellular region] <=> L-lysine [model boundary]
- (EX_cpd00635_e): Cbl [extracellular region] <=> Cbl [model boundary]
- (EX_cpd00107_e): L-leucine [extracellular region] <=> L-leucine [model boundary]
- (EX_cpd00179_e): D-maltose [extracellular region] <=> D-maltose [model boundary]
- (EX_cpd00027_e): D-glucose [extracellular region] <=> D-glucose [model boundary]
- (EX_cpd00041_e): L-aspartate [extracellular region] <=> L-aspartate [model boundary]
- (EX_cpd00098_e): choline [extracellular region] <=> choline [model boundary]
- (EX_cpd11589_e): glycyl-L-aspartate [extracellular region] <=> glycyl-L-aspartate [model boundary]
- (EX_cpd11580_e): glycyl-L-glutamine [extracellular region] <=> glycyl-L-glutamine [model boundary]
- (EX_cpd11591_e): glycyl-L-methionine [extracellular region] <=> glycyl-L-methionine [model boundary]
- (EX_cpd15378_e): 4-hydroxybenzyl alcohol [extracellular region] <=> 4-hydroxybenzyl alcohol [model boundary]
- (EX_cpd00142_e): acetoacetate [extracellular region] <=> acetoacetate [model boundary]
- (EX_cpd00117_e): D-alanine [extracellular region] <=> D-alanine [model boundary]
- (EX_cpd00051_e): L-arginine [extracellular region] <=> L-arginine [model boundary]
- (EX_cpd00211_e): butanoate [extracellular region] <=> butanoate [model boundary]
- (EX_cpd00063_e): Ca(2+) [extracellular region] <=> Ca(2+) [model boundary]. EC 3.6.3.8
- (EX_cpd01012_e): Cd(2+) [extracellular region] <=> Cd(2+) [model boundary]
- (EX_cpd01017_e): L-cysteinylglycine [extracellular region] <=> L-cysteinylglycine [model boundary]
- (EX_cpd00137_e): citrate [extracellular region] <=> citrate [model boundary]
- (EX_cpd00099_e): chloride [extracellular region] <=> chloride [model boundary]
- (EX_cpd00011_e): CO2 [extracellular region] <=> CO2 [model boundary]
- (EX_cpd00149_e): Co(2+) [extracellular region] <=> Co(2+) [model boundary]
- (EX_cpd00307_e): cytosine [extracellular region] <=> cytosine [model boundary]
- (EX_cpd00058_e): Cu(2+) [extracellular region] <=> Cu(2+) [model boundary]
- (EX_cpd01155_e): cadaverine [extracellular region] <=> cadaverine [model boundary]
- (EX_cpd00550_e): D-serine [extracellular region] <=> D-serine [model boundary]
- (EX_cpd11579_e): ethane-1-sulfonate [extracellular region] <=> ethane-1-sulfonate [model boundary]
- (EX_cpd00001_e): H2O [extracellular region] <=> H2O [model boundary]
- (EX_cpd03847_e): tetradecanoate [extracellular region] <=> tetradecanoate [model boundary]
- (EX_cpd00214_e): hexadecanoate [extracellular region] <=> hexadecanoate [model boundary]
- (EX_cpd01080_e): octadecanoate [extracellular region] <=> octadecanoate [model boundary]
- (EX_cpd10515_e): Fe(2+) [extracellular region] <=> Fe(2+) [model boundary]
- (EX_cpd10516_e): Fe(3+) [extracellular region] <=> Fe(3+) [model boundary]
- (EX_cpd11585_e): L-alanylglycine [extracellular region] <=> L-alanylglycine [model boundary]
- (EX_cpd11593_e): L-alanyl-L-aspartate [extracellular region] <=> L-alanyl-L-aspartate [model boundary]
- (EX_cpd11575_e): 3-(N-morpholino)propanesulfonate [extracellular region] <=> 3-(N-morpholino)propanesulfonate [model boundary]
- (EX_cpd15605_e): Gly-Phe [extracellular region] <=> Gly-Phe [model boundary]
- (EX_cpd15603_e): Gly-Cys [extracellular region] <=> Gly-Cys [model boundary]
- (EX_cpd15606_e): Gly-Tyr [extracellular region] <=> Gly-Tyr [model boundary]
- (EX_cpd11587_e): L-alanyl-L-glutamine [extracellular region] <=> L-alanyl-L-glutamine [model boundary]
- (EX_cpd03424_e): Vitamin B12 [extracellular region] <=> Vitamin B12 [model boundary]
- (EX_cpd11584_e): L-alanyl-L-histidine [extracellular region] <=> L-alanyl-L-histidine [model boundary]
- (EX_cpd15604_e): glycyl-L-leucine [extracellular region] <=> glycyl-L-leucine [model boundary]
- (EX_cpd00423_e): Vitamin B12r [extracellular region] <=> Vitamin B12r [model boundary]
